Pathway: Bacterial secretion system - Stanieria sp. NIES-3757
KEGG pathway stan03070
Organism: Stanieria sp. NIES-3757 (Prokaryotes > Bacteria > Cyanobacteriota > Stanieria)
Derived from the reference map by orthology, which does not show that the pathway is active here.
Class: Environmental Information Processing > Membrane transport

Genes:
* STA3757_14710: HlyD family secretion protein [K11003]
* STA3757_15760: HlyD family secretion protein [K11003]
* STA3757_14700: cyclic nucleotide-binding protein [K11004]
* STA3757_15920: toxin secretion ABC transporter ATP-binding protein [K11004]
* STA3757_31340: protein-export membrane protein SecD [K03072]
* STA3757_31350: protein-export membrane protein SecF [K03074]
* STA3757_33150: preprotein translocase, SecE subunit [K03073]
* secG (STA3757_18810): preprotein translocase subunit SecG [K03075]
* STA3757_44730: preprotein translocase, SecY subunit [K03076]
* STA3757_28070: 60 kDa inner membrane insertion protein [K03217]
* STA3757_00920: preprotein translocase, SecA subunit [K03070; EC 7.4.2.8]
* STA3757_25450: signal recognition particle-docking protein FtsY [K03110]
* ffh (STA3757_06680): signal recognition particle protein [K03106; EC 3.6.5.4]
* STA3757_20780: putative twin-arginine translocation protein TatA/E [K03116]
* STA3757_39770: putative twin-arginine translocation protein TatA/E [K03116]
* STA3757_18770: Sec-independent protein translocase, TatC subunit [K03118]
